Phosphatidylglycerol biosynthesis in Maribrevibacterium harenarium

Class: Phospholipid metabolism. Proteins placed by automatic annotation (unreviewed entries).

Sub-pathway: phosphatidylglycerol from CDP-diacylglycerol
Step 2 of 2: phosphatidylglycerophosphatase (EC 3.1.3.27). Genes: FJM67_11545 (A0A501WLG4)
  a 1,2-diacyl-sn-glycero-3-phospho-(1'-sn-glycero-3'-phosphate) + H2O = a 1,2-diacyl-sn-glycero-3-phospho-(1'-sn-glycerol) + phosphate [RHEA:33751]
